Pathway: Glycerolipid metabolism - Lactiplantibacillus argentoratensis
KEGG pathway larg00561
Organism: Lactiplantibacillus argentoratensis (Prokaryotes > Bacteria > Bacilli > Lactiplantibacillus)
Projected from a reference pathway through KEGG orthologs, so not all of it need apply to this organism.
Class: Metabolism > Lipid metabolism

Reactions
1-Acyl-sn-glycerol 3-phosphate => Phosphatidate. Phosphatidate + CoA <=> 1-Acyl-sn-glycerol 3-phosphate + Acyl-CoA (R02241, EC 2.3.1.51). Catalysed by 1-acyl-sn-glycerol-3-phosphate acyltransferase: LPA65_08190.
Glycerol => sn-Glycerol 3-phosphate. ATP + Glycerol <=> ADP + sn-Glycerol 3-phosphate (R00847, EC 2.7.1.30). Catalysed by glycerol kinase: glpK (LPA65_01660), glpK (LPA65_03340).
Acyl phosphate + sn-Glycerol 3-phosphate => 1-Acyl-sn-glycerol 3-phosphate. Acyl phosphate + sn-Glycerol 3-phosphate <=> 1-Acyl-sn-glycerol 3-phosphate + Orthophosphate (R12241, EC 2.3.1.275). Catalysed by acyl phosphate:glycerol-3-phosphate acyltransferase: LPA65_07365.
1,2-Diacyl-sn-glycerol => Phosphatidate. ATP + 1,2-Diacyl-sn-glycerol <=> ADP + Phosphatidate (R02240, EC 2.7.1.107). Catalysed by diacylglycerol kinase (ATP): LPA65_04655.
Diglucosyldiacylglycerol => Glycerophosphoglycoglycerolipid. Phosphatidylglycerol + Diglucosyldiacylglycerol <=> 1,2-Diacyl-sn-glycerol + Glycerophosphoglycoglycerolipid (R05081, EC 2.7.8.20). Catalysed by lipoteichoic acid synthase: LPA65_05075, LPA65_11250.
Digalactosyl-diacylglycerol => 1,2-Diacyl-3-beta-D-galactosyl-sn-glycerol. Digalactosyl-diacylglycerol + H2O <=> 1,2-Diacyl-3-beta-D-galactosyl-sn-glycerol + D-Galactose (R04470, EC 3.2.1.22). Catalysed by alpha-galactosidase: LPA65_14875.
1,2-Diacyl-sn-glycerol => 1,2-Diacyl-3-alpha-D-glucosyl-sn-glycerol. UDP-glucose + 1,2-Diacyl-sn-glycerol <=> UDP + 1,2-Diacyl-3-alpha-D-glucosyl-sn-glycerol (R10850, EC 2.4.1.337). Catalysed by 1,2-diacylglycerol 3-alpha-glucosyltransferase: LPA65_05045.
alpha-Kojibiosyldiacylglycerol => Glycerophosphoglycoglycerolipid. Phosphatidylglycerol + alpha-Kojibiosyldiacylglycerol <=> 1,2-Diacyl-sn-glycerol + Glycerophosphoglycoglycerolipid (R10849, EC 2.7.8.20). Catalysed by lipoteichoic acid synthase: LPA65_05075, LPA65_11250.
Glycerone => Glycerone phosphate. Phosphoenolpyruvate + Glycerone <=> Pyruvate + Glycerone phosphate (R01012, EC 2.7.1.121). Catalysed by phosphoenolpyruvate---glycerone phosphotransferase subunit DhaK: dhaK (LPA65_00745); phosphoenolpyruvate---glycerone phosphotransferase subunit DhaL: dhaL (LPA65_00750); phosphoenolpyruvate---glycerone phosphotransferase subunit DhaM: dhaM (LPA65_00755).
D-Glycerate => 2-Phospho-D-glycerate. D-Glycerate + ATP <=> 2-Phospho-D-glycerate + ADP (R08572, EC 2.7.1.165). Catalysed by glycerate 2-kinase: LPA65_14025, LPA65_15015.
3-Hydroxypropanal => Propane-1,3-diol. Propane-1,3-diol + NAD+ <=> 3-Hydroxypropanal + NADH + H+ (R03119, EC 1.1.1.202). Catalysed by 1,3-propanediol dehydrogenase: LPA65_13100.
Acyl-[acyl-carrier protein] => Acyl phosphate. Acyl-[acyl-carrier protein] + Orthophosphate <=> Acyl phosphate + Acyl-carrier protein (R12240, EC 2.3.1.274). Catalysed by phosphate acyltransferase: plsX (LPA65_06485).
